Nitrogen metabolism in Aspergillus pseudotamarii

Class: Energy metabolism. Proteins placed by automatic annotation (unreviewed entries).

Member: glutamate synthase (NADH) (EC 1.4.1.14). Genes: BDV38DRAFT_169524 (A0A5N6SK30)
  2 L-glutamate + NAD(+) = L-glutamine + 2-oxoglutarate + NADH + H(+) [RHEA:13753]
